CDP-diacylglycerol biosynthesis in Zoogloea oleivorans

Class: Phospholipid metabolism. Proteins placed by automatic annotation (unreviewed entries).

Sub-pathway: CDP-diacylglycerol from sn-glycerol 3-phosphate
Step 3 of 3: phosphatidate cytidylyltransferase (EC 2.7.7.41). Genes: ETQ85_18390 (A0A6C2CKI5)
  a 1,2-diacyl-sn-glycero-3-phosphate + CTP + H(+) = a CDP-1,2-diacyl-sn-glycerol + diphosphate [RHEA:16229]
